Pathway: Methane metabolism - Riemerella anatipestifer ATCC 11845 = DSM 15868
KEGG pathway ran00680
Organism: Riemerella anatipestifer ATCC 11845 = DSM 15868 (Prokaryotes > Bacteria > Bacteroidota > Riemerella)
Derived from the reference map by orthology, which does not show that the pathway is active here.
Class: Metabolism > Energy metabolism

Methane is metabolized principally by methanotrophs and methanogens in the global carbon cycle. Methanotrophs consume methane as the only source of carbon, while methanogens produce methane as a metabolic byproduct. Methylotrophs, which are microorganisms that can obtain energy for growth by oxidizing one-carbon compounds, such as methanol and methane, are situated between methanotrophs and methanogens. Methanogens can obtain energy for growth by converting a limited number of substrates to methane under anaerobic conditions. Three types of methanogenic pathways are known: CO2 to methane, methanol to methane, and acetate to methane. Methanogens use 2-mercaptoethanesulfonate (CoM; coenzyme M) as the terminal methyl carrier in methanogenesis and have four enzymes for CoM biosynthesis. Coenzyme B-Coenzyme M heterodisulfide reductase (Hdr), requiring for the final reaction steps of methanogenic pathway, is divided into two types: cytoplasmic HdrABC in most methanogens and membrane-bound HdrED in Methanosarcina species. In methanotrophs and methyltrophs methane is oxidized to form formaldehyde, which is at the diverging point for further oxidation to CO2 for energy source and assimilation for biosynthesis. There are three pathways that convert formaldehyde to C2 or C3 compounds: serine pathway, ribulose monophosphate pathway, and xylulose monophosphate pathway. The first two pathways are found in prokaryotes and the third is found in yeast. As a special case of methylotrophs, various amines can be used as carbon sources in trimethylamine metabolism.

Serine biosynthesis, glycerate-3P => serine (module M00020, partly present):
1. 3-Phospho-D-glycerate => 3-Phosphonooxypyruvate. 3-Phospho-D-glycerate + NAD+ <=> 3-Phosphonooxypyruvate + NADH + H+ (R01513, EC 1.1.1.95). Catalysed by D-3-phosphoglycerate dehydrogenase / 2-oxoglutarate reductase: Riean_0149, Riean_1573.
2. 3-Phosphonooxypyruvate => O-Phospho-L-serine. O-Phospho-L-serine + 2-Oxoglutarate <=> 3-Phosphonooxypyruvate + L-Glutamate (R04173, EC 2.6.1.52). Catalysed by phosphoserine aminotransferase: Riean_0150.
3. O-Phospho-L-serine => L-Serine. Reaction R00582. No gene is listed for this step.

Formaldehyde assimilation, xylulose monophosphate pathway (module M00344, partly present):
1. Formaldehyde => Glycerone. Reaction R01440. No gene is listed for this step.
2. Glycerone => Glycerone phosphate. Reaction R01011. No gene is listed for this step.
3. Glycerone phosphate <=> D-Fructose 1,6-bisphosphate. D-Fructose 1,6-bisphosphate <=> Glycerone phosphate + D-Glyceraldehyde 3-phosphate (R01068, EC 4.1.2.13). Catalysed by fructose-bisphosphate aldolase, class II: Riean_0927.
4. D-Fructose 1,6-bisphosphate => D-Fructose 6-phosphate. D-Fructose 1,6-bisphosphate + H2O <=> D-Fructose 6-phosphate + Orthophosphate (R00762, EC 3.1.3.11). Catalysed by fructose-1,6-bisphosphatase I: Riean_0618.

Further reactions:
Glycine => L-Serine. 5,10-Methylenetetrahydrofolate + Glycine + H2O <=> Tetrahydrofolate + L-Serine (R00945, EC 2.1.2.1). Catalysed by glycine hydroxymethyltransferase: Riean_0763.
2-Phospho-D-glycerate <=> Phosphoenolpyruvate. 2-Phospho-D-glycerate <=> Phosphoenolpyruvate + H2O (R00658, EC 4.2.1.11). Catalysed by enolase 1/2/3: Riean_0874.
Phosphoenolpyruvate => Oxaloacetate. Orthophosphate + Oxaloacetate <=> H2O + Phosphoenolpyruvate + CO2 (R00345, EC 4.1.1.31). Catalysed by phosphoenolpyruvate carboxylase: Riean_0331.
Oxaloacetate => (S)-Malate. (S)-Malate + NAD+ <=> Oxaloacetate + NADH + H+ (R00342, EC 1.1.1.37). Catalysed by malate dehydrogenase: Riean_0627.
Acetate <=> Acetyl-CoA. ATP + Acetate + CoA <=> AMP + Diphosphate + Acetyl-CoA (R00235, EC 6.2.1.1). Catalysed by acetyl-CoA synthetase: Riean_0309.
(2R)-3-Sulfolactate => 3-Sulfopyruvate. (2R)-3-Sulfolactate + NAD+ <=> 3-Sulfopyruvate + NADH + H+ (R07136, EC 1.1.1.37). Catalysed by malate dehydrogenase: Riean_0627.
D-Fructose 6-phosphate => D-Fructose 1,6-bisphosphate. ATP + D-Fructose 6-phosphate <=> ADP + D-Fructose 1,6-bisphosphate (R00756, EC 2.7.1.11). Catalysed by 6-phosphofructokinase 1: Riean_0595.
L-Serine => 5,10-Methylenetetrahydromethanopterin. L-Serine + 5,6,7,8-Tetrahydromethanopterin <=> 5,10-Methylenetetrahydromethanopterin + Glycine + H2O (R09099, EC 2.1.2.1). Catalysed by glycine hydroxymethyltransferase: Riean_0763.
2-Phospho-D-glycerate <=> 3-Phospho-D-glycerate (R01518, EC 5.4.2.12). Catalysed by 2,3-bisphosphoglycerate-independent phosphoglycerate mutase: Riean_0163.

Compounds on the reference map, across all species:
CO2; Pyruvate; Acetyl-CoA; Acetate; Oxaloacetate; Glycine; Glyoxylate; Formate; L-Serine; Formaldehyde; Phosphoenolpyruvate; L-Tyrosine; D-Fructose 6-phosphate; Tetrahydrofolate; Glycerone phosphate; D-Glyceraldehyde 3-phosphate; Methanol; 5,10-Methylenetetrahydrofolate; (S)-Malate; Hydroxypyruvate; Glycerone; 3-Phospho-D-glycerate; D-Ribulose 5-phosphate; Methylamine; Acetyl phosphate; D-Xylulose 5-phosphate; CO; D-Glycerate; 2-Oxoadipate; D-Fructose 1,6-bisphosphate; Tyramine; Dimethylamine; Trimethylamine; Sulfoacetaldehyde; 2-Phospho-D-glycerate; Methanofuran; Coenzyme F420; Formylmethanofuran; O-Phospho-L-serine; S-Formylglutathione; N-Methyl-L-glutamate; Reduced coenzyme F420; Trimethylamine N-oxide; 5,6,7,8-Tetrahydromethanopterin; 5-Formyl-5,6,7,8-tetrahydromethanopterin; Methane; 3-Phosphonooxypyruvate; Coenzyme M; 2-(Methylthio)ethanesulfonate; 5,10-Methenyltetrahydromethanopterin; L-Malyl-CoA; 5,10-Methylenetetrahydromethanopterin; 5-Methyl-5,6,7,8-tetrahydromethanopterin; Coenzyme B; 5-Amino-6-(1-D-ribitylamino)uracil; Coenzyme M 7-mercaptoheptanoylthreonine-phosphate heterodisulfide; 3-Sulfopyruvate; D-arabino-Hex-3-ulose 6-phosphate; (2R)-O-Phospho-3-sulfolactate; (2R)-3-Sulfolactate; S-(Hydroxymethyl)glutathione; (R)-(Homo)2-citrate; 2-Oxopimelate; 2-Oxosuberate; 7-Oxoheptanoic acid; 7-Mercaptoheptanoic acid; 7-Mercaptoheptanoylthreonine; (-)-threo-Iso(homo)2-citrate; (R)-(Homo)3-citrate; (-)-threo-Iso(homo)3-citrate; 5-Methyl-H4SPT; Tetrahydrosarcinapterin; Coenzyme F420-3; Coenzyme F420-1; Coenzyme F420-0; 7,8-Didemethyl-8-hydroxy-5-deazariboflavin; (2S)-Lactyl-2-diphospho-5'-guanosine; (2S)-2-Phospholactate; cis-(Homo)2-aconitate; cis-(Homo)3-aconitate; gamma-Glutamyltyramine; (5-Formylfuran-3-yl)methyl phosphate; [5-(Aminomethyl)furan-3-yl]methyl phosphate; [5-(Aminomethyl)furan-3-yl]methyl diphosphate; (4-{4-[2-(gamma-L-Glutamylamino)ethyl]phenoxymethyl}furan-2-yl)methanamine; 5-Amino-5-(4-hydroxybenzyl)-6-(D-ribitylimino)-5,6-dihydrouracil; Dehydro coenzyme F420-0; Enolpyruvoyl-2-diphospho-5'-guanosine

Related pathways:
Glycolysis / Gluconeogenesis; Pentose phosphate pathway; Glycine, serine and threonine metabolism; Lysine biosynthesis; Glyoxylate and dicarboxylate metabolism; Riboflavin metabolism; Folate biosynthesis; Nitrogen metabolism; Sulfur metabolism
